Organism: Tarenaya hassleriana
Source: PlantRegMap
Method: promoter scan with the factor's binding motif, no further support

Genes with the motif in their promoter (729):
LOC104798364, LOC104798389, LOC104798487, LOC104798489, LOC104798516, LOC104798526, LOC104798627, LOC104798698, LOC104798699, LOC104798816, LOC104798831, LOC104798915, LOC104798961, LOC104799018, LOC104799049, LOC104799076, LOC104799127, LOC104799186, LOC104799356, LOC104799403, LOC104799436, LOC104799460, LOC104799467, LOC104799479, LOC104799490,
LOC104799496, LOC104799498, LOC104799700, LOC104799744, LOC104799760, LOC104799764, LOC104799782, LOC104799787, LOC104799853, LOC104799897, LOC104799966, LOC104799974, LOC104800007, LOC104800026, LOC104800031, LOC104800053, LOC104800073, LOC104800108, LOC104800113, LOC104800125, LOC104800130, LOC104800147, LOC104800213, LOC104800230, LOC104800265,
LOC104800272, LOC104800361, LOC104800402, LOC104800415, LOC104800478, LOC104800492, LOC104800514, LOC104800582, LOC104800609, LOC104800615, LOC104800629, LOC104800641, LOC104800661, LOC104800727, LOC104800922, LOC104800923, LOC104800996, LOC104801020, LOC104801075, LOC104801082, LOC104801124, LOC104801126, LOC104801197, LOC104801213, LOC104801267,
LOC104801286, LOC104801304, LOC104801330, LOC104801349, LOC104801355, LOC104801361, LOC104801373, LOC104801459, LOC104801576, LOC104801611, LOC104801613, LOC104801835, LOC104801873, LOC104801875, LOC104801888, LOC104801898, LOC104801903, LOC104801904, LOC104801929, LOC104801949, LOC104801958, LOC104802050, LOC104802052, LOC104802098, LOC104802166,
LOC104802167, LOC104802176, LOC104802203, LOC104802214, LOC104802235, LOC104802236, LOC104802395, LOC104802396, LOC104802444, LOC104802530, LOC104802550, LOC104802556, LOC104802567, LOC104802607, LOC104802614, LOC104802731, LOC104802739, LOC104802766, LOC104802875, LOC104802919, LOC104802952, LOC104803072, LOC104803171, LOC104803189, LOC104803269,
LOC104803321, LOC104803404, LOC104803429, LOC104803443, LOC104803465, LOC104803553, LOC104803675, LOC104803850, LOC104803861, LOC104803863, LOC104803872, LOC104803974, LOC104803987, LOC104804047, LOC104804090, LOC104804120, LOC104804180, LOC104804246, LOC104804308, LOC104804355, LOC104804356, LOC104804369, LOC104804373, LOC104804375, LOC104804380,
LOC104804388, LOC104804426, LOC104804453, LOC104804513, LOC104804526, LOC104804531, LOC104804544, LOC104804586, LOC104804660, LOC104804698, LOC104804790, LOC104804859, LOC104804862, LOC104804883, LOC104804890, LOC104804908, LOC104804918, LOC104804920, LOC104804963, LOC104804967, LOC104804969, LOC104804983, LOC104805007, LOC104805008, LOC104805044,
LOC104805063, LOC104805100, LOC104805102, LOC104805178, LOC104805255, LOC104805293, LOC104805526, LOC104805557, LOC104805571, LOC104805598, LOC104805635, LOC104805693, LOC104805706, LOC104805855, LOC104805856, LOC104805859, LOC104805911, LOC104805938, LOC104806128, LOC104806162, LOC104806195, LOC104806217, LOC104806248, LOC104806278, LOC104806291,
LOC104806337, LOC104806393, LOC104806403, LOC104806438, LOC104806546, LOC104806559, LOC104806570, LOC104806804, LOC104806815, LOC104806848, LOC104806882, LOC104806884, LOC104806886, LOC104806916, LOC104806963, LOC104806974, LOC104807012, LOC104807030, LOC104807031, LOC104807049, LOC104807106, LOC104807214, LOC104807341, LOC104807351, LOC104807401,
LOC104807599, LOC104807620, LOC104807622, LOC104807628, LOC104807635, LOC104807645, LOC104807777, LOC104807843, LOC104807906, LOC104807956, LOC104807968, LOC104807971, LOC104808005, LOC104808081, LOC104808411, LOC104808558, LOC104808568, LOC104808600, LOC104808623, LOC104808752, LOC104808835, LOC104808871, LOC104808925, LOC104808993, LOC104808994,
LOC104809076, LOC104809083, LOC104809117, LOC104809177, LOC104809183, LOC104809193, LOC104809296, LOC104809392, LOC104809412, LOC104809417, LOC104809442, LOC104809495, LOC104809521, LOC104809541, LOC104809542, LOC104809612, LOC104809664, LOC104809691, LOC104809702, LOC104809757, LOC104809779, LOC104809818, LOC104809877, LOC104809906, LOC104809965,
LOC104809967, LOC104809988, LOC104810011, LOC104810042, LOC104810094, LOC104810128, LOC104810149, LOC104810150, LOC104810171, LOC104810177, LOC104810192, LOC104810196, LOC104810236, LOC104810290, LOC104810376, LOC104810388, LOC104810401, LOC104810481, LOC104810508, LOC104810572, LOC104810588, LOC104810589, LOC104810597, LOC104810609, LOC104810619,
LOC104810670, LOC104810732, LOC104810797, LOC104810812, LOC104810884, LOC104810927, LOC104811045, LOC104811047, LOC104811079, LOC104811155, LOC104811230, LOC104811292, LOC104811305, LOC104811467, LOC104811489, LOC104811499, LOC104811504, LOC104811574, LOC104811597, LOC104811615, LOC104811635, LOC104811639, LOC104811663, LOC104811736, LOC104811789,
LOC104811825, LOC104811875, LOC104811908, LOC104811985, LOC104812006, LOC104812096, LOC104812126, LOC104812171, LOC104812195, LOC104812271, LOC104812342, LOC104812403, LOC104812409, LOC104812410, LOC104812416, LOC104812499, LOC104812528, LOC104812532, LOC104812578, LOC104812640, LOC104812649, LOC104812710, LOC104812713, LOC104812798, LOC104812805,
LOC104812851, LOC104812855, LOC104812875, LOC104812947, LOC104812953, LOC104812969, LOC104813015, LOC104813105, LOC104813193, LOC104813262, LOC104813339, LOC104813351, LOC104813392, LOC104813426, LOC104813427, LOC104813462, LOC104813463, LOC104813473, LOC104813812, LOC104813839, LOC104813848, LOC104814041, LOC104814113, LOC104814128, LOC104814134,
LOC104814169, LOC104814172, LOC104814197, LOC104814204, LOC104814274, LOC104814340, LOC104814350, LOC104814356, LOC104814417, LOC104814422, LOC104814449, LOC104814462, LOC104814527, LOC104814528, LOC104814557, LOC104814572, LOC104814573, LOC104814599, LOC104814604, LOC104814741, LOC104814747, LOC104814801, LOC104814808, LOC104814839, LOC104814844,
LOC104814860, LOC104814861, LOC104814993, LOC104815049, LOC104815128, LOC104815130, LOC104815210, LOC104815285, LOC104815419, LOC104815435, LOC104815529, LOC104815539, LOC104815555, LOC104815574, LOC104815600, LOC104815601, LOC104815645, LOC104815706, LOC104815796, LOC104815799, LOC104815839, LOC104815877, LOC104815890, LOC104815894, LOC104815896,
LOC104815897, LOC104815902, LOC104815938, LOC104815945, LOC104815946, LOC104815959, LOC104815960, LOC104816018, LOC104816038, LOC104816043, LOC104816054, LOC104816073, LOC104816092, LOC104816094, LOC104816105, LOC104816169, LOC104816170, LOC104816260, LOC104816288, LOC104816311, LOC104816378, LOC104816383, LOC104816386, LOC104816387, LOC104816419,
LOC104816444, LOC104816465, LOC104816471, LOC104816480, LOC104816511, LOC104816542, LOC104816616, LOC104816646, LOC104816656, LOC104816658, LOC104816682, LOC104816726, LOC104816803, LOC104816950, LOC104816972, LOC104817118, LOC104817132, LOC104817159, LOC104817178, LOC104817195, LOC104817202, LOC104817297, LOC104817311, LOC104817340, LOC104817353,
LOC104817373, LOC104817428, LOC104817435, LOC104817474, LOC104817484, LOC104817486, LOC104817493, LOC104817555, LOC104817556, LOC104817561, LOC104817604, LOC104817606, LOC104817639, LOC104817655, LOC104817678, LOC104817763, LOC104817764, LOC104817781, LOC104817808, LOC104817853, LOC104817980, LOC104818068, LOC104818086, LOC104818101, LOC104818129,
LOC104818285, LOC104818365, LOC104818466, LOC104818476, LOC104818519, LOC104818547, LOC104818551, LOC104818554, LOC104818763, LOC104818772, LOC104818783, LOC104818804, LOC104818832, LOC104818885, LOC104818887, LOC104819087, LOC104819141, LOC104819151, LOC104819171, LOC104819180, LOC104819218, LOC104819224, LOC104819231, LOC104819233, LOC104819284,
LOC104819291, LOC104819378, LOC104819390, LOC104819410, LOC104819442, LOC104819626, LOC104819636, LOC104819639, LOC104819724, LOC104819874, LOC104819974, LOC104820019, LOC104820026, LOC104820110, LOC104820112, LOC104820141, LOC104820167, LOC104820176, LOC104820199, LOC104820309, LOC104820367, LOC104820446, LOC104820450, LOC104820457, LOC104820463,
LOC104820466, LOC104820501, LOC104820521, LOC104820618, LOC104820629, LOC104820657, LOC104820717, LOC104820741, LOC104820787, LOC104820840, LOC104820890, LOC104820892, LOC104820894, LOC104820991, LOC104821019, LOC104821047, LOC104821081, LOC104821116, LOC104821131, LOC104821173, LOC104821198, LOC104821238, LOC104821258, LOC104821322, LOC104821349,
LOC104821350, LOC104821384, LOC104821388, LOC104821570, LOC104821584, LOC104821611, LOC104821619, LOC104821634, LOC104821659, LOC104821790, LOC104821806, LOC104821850, LOC104821870, LOC104821875, LOC104821959, LOC104821996, LOC104822064, LOC104822141, LOC104822213, LOC104822219, LOC104822314, LOC104822340, LOC104822418, LOC104822517, LOC104822537,
LOC104822606, LOC104822609, LOC104822616, LOC104822622, LOC104822728, LOC104822730, LOC104822781, LOC104822799, LOC104822879, LOC104822905, LOC104822942, LOC104822972, LOC104822973, LOC104823022, LOC104823056, LOC104823112, LOC104823119, LOC104823123, LOC104823160, LOC104823162, LOC104823185, LOC104823222, LOC104823302, LOC104823341, LOC104823354,
LOC104823372, LOC104823413, LOC104823491, LOC104823510, LOC104823611, LOC104823613, LOC104823654, LOC104823696, LOC104823772, LOC104823803, LOC104823895, LOC104823897, LOC104824005, LOC104824061, LOC104824125, LOC104824146, LOC104824195, LOC104824229, LOC104824252, LOC104824280, LOC104824355, LOC104824412, LOC104824413, LOC104824502, LOC104824537,
LOC104824560, LOC104824663, LOC104824665, LOC104824732, LOC104824784, LOC104824798, LOC104824833, LOC104824971, LOC104825030, LOC104825096, LOC104825200, LOC104825236, LOC104825258, LOC104825321, LOC104825420, LOC104825491, LOC104825573, LOC104825745, LOC104825804, LOC104825820, LOC104825871, LOC104825896, LOC104825903, LOC104825909, LOC104825954,
LOC104825956, LOC104826007, LOC104826269, LOC104826285, LOC104826400, LOC104826404, LOC104826407, LOC104826476, LOC104826498, LOC104826560, LOC104826621, LOC104826735, LOC104826766, LOC104826781, LOC104826800, LOC104826821, LOC104826871, LOC104826874, LOC104826908, LOC104826929, LOC104826959, LOC104826994, LOC104827001, LOC104827012, LOC104827071,
LOC104827144, LOC104827145, LOC104827190, LOC104827216, LOC104827234, LOC104827251, LOC104827295, LOC104827310, LOC104827335, LOC104827402, LOC104827412, LOC104827546, LOC104827571, LOC104827676, LOC104827697, LOC104827698, LOC104827710, LOC104827741, LOC104827750, TRNAA-CGC, TRNAA-UGC, TRNAL-CAA, TRNAL-CAG, TRNAN-GUU, TRNAP-CGG,
TRNAQ-UUG, TRNAS-GCU, TRNAV-AAC, TRNAW-CCA

Regulon: LOC104800872 targets
Product: transcription factor bHLH10
